DTTP biosynthesis in Aquabacter spiritensis

Class: Pyrimidine metabolism. Proteins placed by automatic annotation (unreviewed entries).

Member: thymidylate synthase (EC 2.1.1.45). Genes: thyA (EDC64_113131, A0A4R3LQ07)
  dUMP + (6R)-5,10-methylene-5,6,7,8-tetrahydrofolate = 7,8-dihydrofolate + dTMP [RHEA:12104]
